Organism: Miscanthus sinensis
Source: MapMan bin assignment (PLAZA 5.0)

Doa10 E3 ligase complex (8):
Misin01G382000, Misin02G368200, Misin07G199300, Misin18G060200, Misin18G201500, Misin19G064600, Misin19G208700, MisinT020500

MapMan bin: Protein homeostasis > ubiquitin-proteasome system > N-degron pathways > Ac/N-degron pathway
Identifier: 19.2.1.1
Parent bin: Protein homeostasis > ubiquitin-proteasome system > N-degron pathways
Child terms with annotated genes: Protein homeostasis > ubiquitin-proteasome system > N-degron pathways > Ac/N-degron pathway > Doa10 E3 ubiquitin ligase complex (8)
